Sulfur metabolism in Acinetobacter brisouii CIP 110357
Subsystem of EMBL GEMs Acinetobacter brisouii CIP 110357, a genome-scale metabolic model of Acinetobacter brisouii CIP 110357. It holds 5 reactions and 5 genes.
The model file names no subsystems; reactions are grouped by the subsystem or pathway that their identifiers have in BiGG, VMH, KEGG or MetaCyc, so a group may be only a fragment of its pathway.

1. Adenosine 5'-phosphosulfate reductase; (APSR), EC 1.8.4.10
   Adenosine 5'-phosphosulfate + Reduced thioredoxin => AMP + 2 H+ + Sulfite + Oxidized thioredoxin  (cytosol)
   Genes: P255_RS09745

2. Sulfite reductase (NADPH2) (SULRi), EC 1.8.1.2
   5 H+ + 3 NADPH + Sulfite => 3 H2O + Hydrogen sulfide + 3 NADP+  (cytosol)
   Genes: P255_RS05085 and P255_RS03070

3. FMNH2 dependent monooxygenase (FDMOtau)
   Reduced FMN + O2 + Taurine => Aminoacetaldehyde + FMN + H+ + H2O + Sulfite  (cytosol)
   Genes: ssuD

4. Aminoacetaldehyde oxidation (ALDD31)
   Aminoacetaldehyde + H2O + NAD+ => Glycine + 2 H+ + NADH  (cytosol)
   Genes: exaC

5. Metanesulfonate reductase  NADPH2 (MSULR), EC 1.8.2.2
   3 H2O + 3 NADP+ + Methanethiol <=> 4 H+ + Methanesulfonate + 3 NADPH  (cytosol)

Genes: exaC, P255_RS09745, ssuD, P255_RS05085, P255_RS03070